Secondary metabolism > terpenoids > carotenoid biosynthesis
Zoysia japonica ssp. nagirizaki, MapMan bin assignment (PLAZA 5.0)

Identifier: 9.1.6
Parent bin: Secondary metabolism > terpenoids
Child terms with annotated genes: Secondary metabolism > terpenoids > carotenoid biosynthesis > carotenes (9); Secondary metabolism > terpenoids > carotenoid biosynthesis > xanthophylls (10); Secondary metabolism > terpenoids > carotenoid biosynthesis > apocarotenoids (2)

Secondary metabolism > terpenoids > carotenoid biosynthesis > carotenes (9):
- Zjn_sc00008.1.g00200.1.sm.mkhc
- Zjn_sc00030.1.g01370.1.sm.mkhc
- Zjn_sc00041.1.g02000.1.sm.mkhc
- Zjn_sc00051.1.g00050.1.sm.mkhc
- Zjn_sc00068.1.g03700.1.sm.mkhc
- Zjn_sc00086.1.g02300.1.am.mk
- Zjn_sc00088.1.g00610.1.sm.mk
- Zjn_sc00105.1.g00500.1.am.mk
- Zjn_sc00135.1.g00760.1.am.mk

Secondary metabolism > terpenoids > carotenoid biosynthesis > xanthophylls (10):
Zjn_sc00023.1.g00950.1.am.mk, Zjn_sc00005.1.g07040.1.sm.mkhc, Zjn_sc00086.1.g00760.1.sm.mkhc, Zjn_sc00043.1.g00080.1.sm.mkhc, Zjn_sc00004.1.g07930.1.am.mk, Zjn_sc00007.1.g00790.1.sm.mkhc, Zjn_sc00003.1.g14160.1.sm.mk, Zjn_sc00037.1.g03550.1.sm.mkhc, Zjn_sc00058.1.g01370.1.sm.mkhc, Zjn_sc00003.1.g14170.1.sm.mkhc

Secondary metabolism > terpenoids > carotenoid biosynthesis > apocarotenoids (2):
- Zjn_sc00007.1.g07610.1.am.mk
- Zjn_sc00050.1.g03410.1.am.mk
